# Glycerolipid metabolism - Gemmata obscuriglobus
KEGG pathway gog00561
Organism: Gemmata obscuriglobus (Prokaryotes > Bacteria > Planctomycetota > Gemmata)
Genes are placed on KEGG's reference pathway by orthology. The organism may not use every step.
Class: Metabolism > Lipid metabolism

Acylglycerol degradation (module M00098, partly present)
(1) Triacylglycerol => 1,2-Diacyl-sn-glycerol. Triacylglycerol + H2O <=> 1,2-Diacyl-sn-glycerol + Fatty acid (R02250, EC 3.1.1.3). Catalysed by triacylglycerol lipase: C1280_07740.
(2) 1,2-Diacyl-sn-glycerol => 1-Acylglycerol. 1,2-Diacyl-sn-glycerol + H2O <=> 1-Acylglycerol + Fatty acid (R02687, EC 3.1.1.3). Catalysed by triacylglycerol lipase: C1280_07740.
(3) 1-Acylglycerol => Glycerol. Reaction R01351. No gene is listed for this step.

Further reactions
* 1-Acyl-sn-glycerol 3-phosphate => Phosphatidate. Phosphatidate + CoA <=> 1-Acyl-sn-glycerol 3-phosphate + Acyl-CoA (R02241, EC 2.3.1.51). Catalysed by 1-acyl-sn-glycerol-3-phosphate acyltransferase: C1280_17570.
* Glycerol => sn-Glycerol 3-phosphate. ATP + Glycerol <=> ADP + sn-Glycerol 3-phosphate (R00847, EC 2.7.1.30). Catalysed by glycerol kinase: glpK (C1280_34705).
* Acyl phosphate + sn-Glycerol 3-phosphate => 1-Acyl-sn-glycerol 3-phosphate. Acyl phosphate + sn-Glycerol 3-phosphate <=> 1-Acyl-sn-glycerol 3-phosphate + Orthophosphate (R12241, EC 2.3.1.275). Catalysed by acyl phosphate:glycerol-3-phosphate acyltransferase: plsY (C1280_07200).
* 1,2-Diacyl-sn-glycerol => Phosphatidate. ATP + 1,2-Diacyl-sn-glycerol <=> ADP + Phosphatidate (R02240, EC 2.7.1.107). Catalysed by diacylglycerol kinase (ATP): C1280_13495.
* 1,2-Diacyl-sn-glycerol => 1,2-Diacyl-3-alpha-D-glucosyl-sn-glycerol. UDP-glucose + 1,2-Diacyl-sn-glycerol <=> UDP + 1,2-Diacyl-3-alpha-D-glucosyl-sn-glycerol (R10850, EC 2.4.1.337). Catalysed by 1,2-diacylglycerol 3-alpha-glucosyltransferase/glucuronosyltransferase: C1280_02370.
* D-Glyceraldehyde <=> D-Glycerate. D-Glyceraldehyde + NAD+ + H2O <=> D-Glycerate + NADH + H+ (R01752, EC 1.2.1.3). Catalysed by aldehyde dehydrogenase (NAD+): C1280_25950, C1280_35565.
* D-Glycerate => 2-Phospho-D-glycerate. D-Glycerate + ATP <=> 2-Phospho-D-glycerate + ADP (R08572, EC 2.7.1.165). Catalysed by glycerate 2-kinase: C1280_12975.
* Glycerol <=> D-Glyceraldehyde. Glycerol + NADP+ <=> D-Glyceraldehyde + NADPH + H+ (R01041, EC 1.1.1.2). Catalysed by alcohol dehydrogenase (NADP+): C1280_21590.
* Acyl-[acyl-carrier protein] => Acyl phosphate. Acyl-[acyl-carrier protein] + Orthophosphate <=> Acyl phosphate + Acyl-carrier protein (R12240, EC 2.3.1.274). Catalysed by phosphate acyltransferase: C1280_27870.
